Cell wall biosynthesis in Dorea formicigenerans ERR2230157
Subsystem of AGORA2 Dorea formicigenerans ERR2230157, a genome-scale metabolic model of Dorea formicigenerans ERR2230157, version 2.01. It holds 29 reactions and 17 genes.

1. CDP-glycerol polyglycerophosphate glycerophosphotransferase
   N-Acetyl-beta-D-mannosaminyl-1,4-N-acetyl-D- glucosaminyldiphosphoundecaprenol + 45 CDPglycerol <-> 45 CMP + 45 H+ + Prenol-45n teichoic acid  (cytosol)

2. D-alanine-polyphosphoribitol ligase
   45 D-alanine + 45 ATP + Prenol-45n teichoic acid -> 45 AMP + 45 H2O + 45 Diphosphate + Prenol-45n teichoic acid-alanine substituted  (cytosol)

3. Teichoic acid D-alanine substituted export
   Peptidoglycan polymer (n-1 subunits) + Prenol-45n teichoic acid-alanine substituted <-> glycerol teichoic acid (n=45), linked, D-ala substituted + Undecaprenyl phosphate  (cytosol)
   Genes: unknown gene and (ERR2230157.contigs.RAST.CDS.2121 or ERR2230157.contigs.RAST.CDS.415)

4. UDP-N-acetylglucosamine:undecaprenylphosphate N-acetylglucosamine -1-phosphate transferase, EC 2.7.8.33
   UDP-N-acetyl-alpha-D-glucosamine(2-) + Undecaprenyl phosphate -> UMP + Undecaprenyl diphospho N-acetyl-glucosamine  (cytosol)

5. Minor teichoic acid synthesis (n=30)
   H2O + 30 UDP-N-acetyl-D-galactosamine(2-) + 30 UDPglucose <-> minor teichoic acid (acetylgalactosamine glucose phosphate, n=30) + 30 UDP + 30 UMP  (cytosol)

6. phospho-N-acetylmuramoyl-pentapeptide-transferase (gamma-glutamate), EC 2.7.8.13
   UDP-N-acetylmuramoyl-L-alanyl-gamma-D-glutamyl-L-lysyl-D-alanyl-D-alanine + Undecaprenyl phosphate -> Undecaprenyl-diphospho-N-acetylmuramoyl-L-alanyl-gamma-D-glutamyl-L-lysyl-D-alanyl-D-alanine + UMP  (cytosol)
   Genes: ERR2230157.contigs.RAST.CDS.2050

7. UDP-N-acetylglucosamine-N-acetylmuramyl-(pentapeptide)pyrophosphoryl-undecaprenol N-acetylglucosamine transferase, EC 2.4.1.227
   Undecaprenyl-diphospho-N-acetylmuramoyl-L-alanyl-gamma-D-glutamyl-L-lysyl-D-alanyl-D-alanine + UDP-N-acetyl-alpha-D-glucosamine(2-) -> H+ + Undecaprenyl-diphospho-N-acetylmuramoyl-(N-acetylglucosamine)-L-alanyl-gamma-D-glutamyl-L-lysyl-D-alanyl-D-alanine + UDP  (cytosol)
   Genes: ERR2230157.contigs.RAST.CDS.933

8. glutamine synthetase (uaaGgla), EC 6.3.1.2
   ATP + Ammonium + Undecaprenyl-diphospho-N-acetylmuramoyl-(N-acetylglucosamine)-L-alanyl-gamma-D-glutamyl-L-lysyl-D-alanyl-D-alanine -> ADP + H+ + phosphate + Undecaprenyl-diphospho-N-acetylmuramoyl-(N-acetylglucosamine)-L-alanyl-D-isoglutaminyl-L-lysyl-D-alanyl-D-alanine  (cytosol)
   Genes: ERR2230157.contigs.RAST.CDS.1959

9. phospho-N-acetylmuramoyl-pentapeptide-transferase (meso-2,6-diaminopimelate), EC 2.7.8.13
   Undecaprenyl phosphate + UDP-N-acetylmuramoyl-L-alanyl-D-glutamyl-meso-2,6-diaminopimeloyl-D-alanyl-D-alanine -> Undecaprenyl-diphospho-N-acetylmuramoyl-L-alanyl-D-glutamyl-meso-2,6-diaminopimeloyl-D-alanyl-D-alanine + UMP  (cytosol)
   Genes: ERR2230157.contigs.RAST.CDS.2050

10. UDP-N-acetylglucosamine-N-acetylmuramyl-(pentapeptide)pyrophosphoryl-undecaprenol N-acetylglucosamine transferase, EC 2.4.1.227
   UDP-N-acetyl-alpha-D-glucosamine(2-) + Undecaprenyl-diphospho-N-acetylmuramoyl-L-alanyl-D-glutamyl-meso-2,6-diaminopimeloyl-D-alanyl-D-alanine -> H+ + Undecaprenyl-diphospho-N-acetylmuramoyl-(N-acetylglucosamine)-L-ala-D-glu-meso-2,6-diaminopimeloyl-D-ala-D-ala + UDP  (cytosol)
   Genes: ERR2230157.contigs.RAST.CDS.933

11. glutamine synthetase (uaagmda), EC 6.3.1.2
   ATP + Ammonium + Undecaprenyl-diphospho-N-acetylmuramoyl-(N-acetylglucosamine)-L-ala-D-glu-meso-2,6-diaminopimeloyl-D-ala-D-ala -> ADP + H+ + phosphate + Undecaprenyl-diphospho-N-acetylmuramoyl-(N-acetylglucosamine)-L-alanyl-D-glutaminyl-meso-2,6-diaminopimeloyl-D-alanyl-D-alanine  (cytosol)
   Genes: ERR2230157.contigs.RAST.CDS.1959

12. Peptidoglycan subunit synthesis
   Peptidoglycan polymer (n-1 subunits) + H+ + Undecaprenyl-diphospho-N-acetylmuramoyl-(N-acetylglucosamine)-L-ala-D-glu-meso-2,6-diaminopimeloyl-D-ala-D-ala -> Peptidoglycan polymer (n subunits) + CO2 + Undecaprenyl diphosphate  (cytosol)
   Genes: ERR2230157.contigs.RAST.CDS.1144

13. undecaprenyl-diphosphatase, EC 3.6.1.27
   H2O + Undecaprenyl diphosphate -> H+ + phosphate + Undecaprenyl phosphate  (cytosol)
   Genes: ERR2230157.contigs.RAST.CDS.1477

14. Teichoic acid glucose substituted export
   Peptidoglycan polymer (n-1 subunits) + Prenol-45n teichoic acid-glucose substituted <-> glycerol teichoic acid (n=45), linked, glucose substituted + Undecaprenyl phosphate  (cytosol)
   Genes: unknown gene and (ERR2230157.contigs.RAST.CDS.415 or ERR2230157.contigs.RAST.CDS.2121)

15. Teichoic acid unsubstituted export
   Peptidoglycan polymer (n-1 subunits) + Prenol-45n teichoic acid <-> glycerol teichoic acid (n=45), linked, unsubstituted + Undecaprenyl phosphate  (cytosol)
   Genes: (ERR2230157.contigs.RAST.CDS.415 or ERR2230157.contigs.RAST.CDS.2121) and unknown gene

16. Polyglycerol-phosphate alpha-glucosyltransferase
   Prenol-45n teichoic acid + 45 UDPglucose <-> 45 H+ + Prenol-45n teichoic acid-glucose substituted + 45 UDP  (cytosol)

17. glucosamine-1-phosphate N-acetyltransferase, EC 2.3.1.157
   Acetyl-CoA + D-Glucosamine 1-phosphate -> N-Acetyl-D-glucosamine 1-phosphate + CoA + H+  (cytosol)
   Genes: unknown gene and ERR2230157.contigs.RAST.CDS.2843

18. glutamine synthetase (uaaAgld), EC 6.3.1.2
   ATP + Ammonium + Undecaprenyl-diphospho-N-acetylmuramoyl-(N-acetylglucosamine)-L-alanyl-D-glutamyl-L-lysyl-D-alanyl-D-alanine -> ADP + H+ + phosphate + Undecaprenyl-diphospho-N-acetylmuramoyl-(N-acetylglucosamine)-L-alanyl-D-glutaminyl-L-lysyl-D-alanyl-D-alanine  (cytosol)
   Genes: ERR2230157.contigs.RAST.CDS.1959

19. Hexadecanoyl(palmitoyl)-glycerol-3-phosphate O-acyltransferase
   Glycerol 3-phosphate + fa6coa,Iso-C16:0 CoA Isohexadecanoyl-CoA <-> 1-hexadecanoyl-sn-glycerol 3-phosphate + CoA  (cytosol)
   Genes: ERR2230157.contigs.RAST.CDS.3346 and ERR2230157.contigs.RAST.CDS.2679

20. phosphoglucosamine mutase, EC 5.4.2.10
   D-Glucosamine 1-phosphate <-> D-Glucosamine 6-phosphate  (cytosol)
   Genes: ERR2230157.contigs.RAST.CDS.2538

21. Stearoyl-glycerol-3-phosphate O-acyltransferase
   Glycerol 3-phosphate + Stearoyl-CoA (n-C18:0CoA) -> 1-octadecanoyl-sn-glycerol 3-phosphate + CoA  (cytosol)
   Genes: ERR2230157.contigs.RAST.CDS.2679 and ERR2230157.contigs.RAST.CDS.3346

22. Tetradecanoyl-CoA(myristoyl)-glycerol-3-phosphate O-acyltransferase
   Glycerol 3-phosphate + Tetradecanoyl-CoA (n-C14:0CoA) <-> 1-tetradecanoyl-sn-glycerol 3-phosphate + CoA  (cytosol)
   Genes: ERR2230157.contigs.RAST.CDS.2679 and ERR2230157.contigs.RAST.CDS.3346

23. DTDP-4-Dehydrorhamnose 3, 5-Epimerase, EC 5.1.3.13
   dTDP-4-dehydro-6-deoxy-alpha-D-glucose(2-) -> dTDP-4-dehydro-6-deoxy-L-mannose(2-)  (cytosol)
   Genes: ERR2230157.contigs.RAST.CDS.2110

24. UDP-N-acetylenolpyruvoylglucosamine reductase, EC 1.1.1.158
   H+ + NADPH + UDP-N-acetyl-3-O-(1-carboxyvinyl)-D-glucosamine -> NADP+ + UDP-N-acetylmuramate  (cytosol)
   Genes: ERR2230157.contigs.RAST.CDS.1915

25. UDP-N-acetylmuramoyl-L-alanine synthetase, EC 6.3.2.8
   L-alanine + ATP + UDP-N-acetylmuramate -> ADP + H+ + phosphate + UDP-N-acetylmuramoyl-L-alanine  (cytosol)
   Genes: ERR2230157.contigs.RAST.CDS.651

26. UDP-N-acetylmuramoyl-L-alanyl-D-glutamate synthetase, EC 6.3.2.9
   ATP + D-Glutamate + UDP-N-acetylmuramoyl-L-alanine -> ADP + H+ + phosphate + UDP-N-acetylmuramoyl-L-alanyl-D-glutamate  (cytosol)
   Genes: ERR2230157.contigs.RAST.CDS.2049

27. UDP-N-acetylmuramoyl-L-alanyl-D-glutamyl-meso-2,6-diaminopimelate synthetase, EC 6.3.2.13
   meso-2,6-Diaminoheptanedioate + ATP + UDP-N-acetylmuramoyl-L-alanyl-D-glutamate -> ADP + H+ + phosphate + UDP-N-acetylmuramoyl-L-alanyl-D-gamma-glutamyl-meso-2,6-diaminopimelate  (cytosol)
   Genes: ERR2230157.contigs.RAST.CDS.611

28. UDP-N-acetylmuramoyl-L-alanyl-D-glutamyl-meso-2,6-diaminopimeloyl-D-alanyl-D-alanine synthetase, EC 6.3.2.15
   D-Alanyl-D-alanine + ATP + UDP-N-acetylmuramoyl-L-alanyl-D-gamma-glutamyl-meso-2,6-diaminopimelate -> ADP + H+ + phosphate + UDP-N-acetylmuramoyl-L-alanyl-D-glutamyl-meso-2,6-diaminopimeloyl-D-alanyl-D-alanine  (cytosol)

29. Undecaprenyl diphosphate synthase, EC 2.5.1.31
   Farnesyl diphosphate + 8 Isopentenyl diphosphate -> 8 Diphosphate + Undecaprenyl diphosphate  (cytosol)
   Genes: ERR2230157.contigs.RAST.CDS.1119

Genes: ERR2230157.contigs.RAST.CDS.2843, ERR2230157.contigs.RAST.CDS.1959, ERR2230157.contigs.RAST.CDS.3346, ERR2230157.contigs.RAST.CDS.2679, ERR2230157.contigs.RAST.CDS.2050, ERR2230157.contigs.RAST.CDS.1144, ERR2230157.contigs.RAST.CDS.2538, ERR2230157.contigs.RAST.CDS.2110, ERR2230157.contigs.RAST.CDS.2121, ERR2230157.contigs.RAST.CDS.415, ERR2230157.contigs.RAST.CDS.611, ERR2230157.contigs.RAST.CDS.933, ERR2230157.contigs.RAST.CDS.2049, ERR2230157.contigs.RAST.CDS.651, ERR2230157.contigs.RAST.CDS.1915, ERR2230157.contigs.RAST.CDS.1477, ERR2230157.contigs.RAST.CDS.1119